A KEGG organism pathway
Organism: Streptomyces deccanensis (Prokaryotes > Bacteria > Actinomycetota > Streptomyces)
Derived from the reference map by orthology, which does not show that the pathway is active here.

Reactions
* Trinitrotoluene => 4-Hydroxylamino-2,6-dinitrotoluene. Trinitrotoluene + 2 NADPH + 2 H+ <=> 4-Hydroxylamino-2,6-dinitrotoluene + 2 NADP+ + H2O (R08014, EC 1.-.-.-). Catalysed by N-ethylmaleimide reductase: L3078_06860.
* 2,4-Diamino-6-nitrotoluene <=> 2,4-Diamino-6-hydroxylaminotoluene (R08034, EC 1.12.99.6). Catalysed by hydrogenase large subunit: L3078_01705; hydrogenase small subunit: L3078_01710.
* Trinitrotoluene => 4-Hydroxylamino-2,6-dinitrotoluene. Trinitrotoluene + 2 NADH + 2 H+ <=> 4-Hydroxylamino-2,6-dinitrotoluene + 2 NAD+ + H2O (R08017, EC 1.-.-.-). Catalysed by N-ethylmaleimide reductase: L3078_06860.
* Trinitrotoluene => 2-Hydroxylamino-4,6-dinitrotoluene. Trinitrotoluene + 2 NADH + 2 H+ <=> 2-Hydroxylamino-4,6-dinitrotoluene + 2 NAD+ + H2O (R08042, EC 1.-.-.-). Catalysed by N-ethylmaleimide reductase: L3078_06860.

Name of this pathway: Nitrotoluene degradation - Streptomyces deccanensis
KEGG pathway sdec00633
Class: Metabolism > Xenobiotics biodegradation and metabolism
